# map04900 - Diachasma alloeum
KEGG pathway dam04900
Organism: Diachasma alloeum (Eukaryotes > Animals > Insects > Hymenoptera)
Derived from the reference map by orthology, which does not show that the pathway is active here.

Genes
- 107039335: 3beta-hydroxy-Delta5-steroid dehydrogenase / steroid Delta-isomerase [K00070; EC 1.1.1.145, 5.3.3.1]
- 107045712: sepiapterin reductase [K00072; EC 1.1.1.153]
- 107045713: sepiapterin reductase [K00072; EC 1.1.1.153]
- 107045744: sepiapterin reductase [K00072; EC 1.1.1.153]
- Dhpr (107038625): dihydropteridine reductase [K00357; EC 1.5.1.34]
- ple (107047468): tyrosine 3-monooxygenase [K00501; EC 1.14.16.2]
- Pi3K92E (107042762): phosphatidylinositol 4,5-bisphosphate 3-kinase catalytic subunit delta isoform [K00922; EC 2.7.1.153]
- 107036198: lipase 3 [K01052; EC 3.1.1.13]
- 107038165: lipase 1 [K01052; EC 3.1.1.13]
- 107038325: lipase 3 isoform X1 [K01052; EC 3.1.1.13]
- 107038326: lipase 3 [K01052; EC 3.1.1.13]
- 107039378: lipase 3 [K01052; EC 3.1.1.13]
- 107039936: lipase 3 isoform X1 [K01052; EC 3.1.1.13]
- 107040076: lipase 3 [K01052; EC 3.1.1.13]
- 107043909: lipase 3-like [K01052; EC 3.1.1.13]
- 107044826: lipase 3 [K01052; EC 3.1.1.13]
- 107046108: lipase member K [K01052; EC 3.1.1.13]
- 107046111: lipase 1 [K01052; EC 3.1.1.13]
- 107046112: lipase 3 [K01052; EC 3.1.1.13]
- 107047691: lipase 3 [K01052; EC 3.1.1.13]
- 107047692: lipase 3 [K01052; EC 3.1.1.13]
- 107047726: lipase 3 [K01052; EC 3.1.1.13]
- 107047793: lipase 3 [K01052; EC 3.1.1.13]
- 107047764: proprotein convertase subtilisin/kexin type 1 [K01359; EC 3.4.21.93]
- Pu (107040439): GTP cyclohydrolase 1 [K01495; EC 3.5.4.16]
- Ddc (107038036): aromatic-L-amino-acid decarboxylase [K01593; EC 4.1.1.28, 4.1.1.105]
- purple (107037690): 6-pyruvoyl tetrahydrobiopterin synthase [K01737; EC 4.2.3.12, 4.1.2.50]
- Pi3K21B (107037299): uncharacterized protein LOC107037299 isoform X1 [K02649]
- 107040039: glycogen synthase kinase-3 beta isoform X1 [K03083; EC 2.7.11.26]
- Hsc70-4 (107040899): heat shock 70 kDa protein cognate 4 [K03283]
- 107041279: heat shock protein 70 B2 [K03283]
- 107042921: heat shock 70 kDa protein-like [K03283]
- 107044830: major heat shock 70 kDa protein Ab [K03283]
- 107048501: heat shock protein 70 A1 [K03283]
- 107037285: heat shock protein 83 [K04079]
- Hsp90 (107047433): heat shock protein 83 [K04079]
- 107040472: melatonin receptor type 1A [K04141]
- 107043064: dopamine D2-like receptor [K04145]
- 107036472: tachykinin-like peptides receptor 99D isoform X1 [K04224]
- 107040798: tachykinin-like peptides receptor 86C [K04224]
- Crzr (107045864): gonadotropin-releasing hormone receptor [K04280]
- AkhR (107048077): gonadotropin-releasing hormone receptor isoform X1 [K04280]
- Dsor1 (107046891): dual specificity mitogen-activated protein kinase kinase dSOR1 isoform X1 [K04368; EC 2.7.12.2]
- rl (107037552): mitogen-activated protein kinase 1 [K04371; EC 2.7.11.24]
- crc (107043167): activating transcription factor of chaperone isoform X1 [K04374]
- Jra (107036330): transcription factor AP-1 [K04448]
- Akt (107040057): RAC serine/threonine-protein kinase [K04456; EC 2.7.11.1]
- 107041694: CREB-binding protein isoform X1 [K04498; EC 2.3.1.48]
- Med (107042656): mothers against decapentaplegic homolog 4 isoform X1 [K04501]
- Galphao (107043573): guanine nucleotide-binding protein G(o) subunit alpha [K04534]
- Gbeta13F (107037112): guanine nucleotide-binding protein G(I)/G(S)/G(T) subunit beta-1 [K04536]
- Gbeta5 (107048915): guanine nucleotide-binding protein subunit beta-5 [K04539]
- Dh44-R1 (107039721): diuretic hormone receptor [K04578]
- Galphai (107037306): guanine nucleotide-binding protein G(i) subunit alpha [K04630]
- Galphas (107044164): guanine nucleotide-binding protein G(s) subunit alpha [K04632]
- Galphaq (107035472): guanine nucleotide-binding protein G(q) subunit alpha isoform X4 [K04634]
- Smr (107039405): LOW QUALITY PROTEIN: protein split ends [K04650]
- 107043821: activin receptor type-2A [K04670; EC 2.7.11.30]
- sax (107041325): activin receptor type-1 [K04675; EC 2.7.11.30]
- Ca-alpha1D (107045861): muscle calcium channel subunit alpha-1 [K04851]
- Ca-alpha1T (107048204): voltage-dependent T-type calcium channel subunit alpha-1H [K04854]
- slo (107048927): calcium-activated potassium channel slowpoke isoform X1 [K04936]
- trp (107043936): transient receptor potential protein [K04967]
- Trpgamma (107047366): transient receptor potential-gamma protein isoform X1 [K04967]
- 107048750: short transient receptor potential channel 4-like [K04967]
- 107043879: gamma-aminobutyric acid receptor alpha-like [K05175]
- Lcch3 (107043876): gamma-aminobutyric acid receptor subunit beta-like [K05181]
- Rdl (107046645): gamma-aminobutyric acid receptor subunit beta [K05181]
- Ir102 (114841211): probable glutamate receptor [K05197]
- Ir117 (107037147): glutamate receptor [K05199]
- Ir109 (107037629): glutamate receptor 3 isoform X1 [K05199]
- GluRIB (107047660): glutamate receptor 1 isoform X1 [K05199]
- Ir101 (114841213): glutamate receptor ionotropic, kainate 1-like [K05205]
- Nmdar1 (107041193): glutamate [NMDA] receptor subunit 1 isoform X1 [K05208]
- Nmdar2 (107048902): glutamate receptor ionotropic, NMDA 2B [K05210]
- 107040230: uncharacterized protein LOC107040230 [K05213]
- 107040709: neurophysin 1 [K05242]
- 107042597: insulin-like growth factor I [K05459]
- 107039743: 1-phosphatidylinositol 4,5-bisphosphate phosphodiesterase [K05858; EC 3.1.4.11]
- Plc21C (107040191): 1-phosphatidylinositol 4,5-bisphosphate phosphodiesterase classes I and II [K05858; EC 3.1.4.11]
- 107043139: 1-phosphatidylinositol 4,5-bisphosphate phosphodiesterase isoform X1 [K05858; EC 3.1.4.11]
- CrebB (107044030): cyclic AMP-responsive element-binding protein 1 isoform X1 [K05870]
- HDAC1 (107039272): histone deacetylase Rpd3 [K06067; EC 3.5.1.98]
- Hsl (107041986): hormone-sensitive lipase [K07188; EC 3.1.1.79]
- SREBP (107043917): sterol regulatory element-binding protein 1 [K07197]
- Tor (107041871): serine/threonine-protein kinase mTOR [K07203; EC 2.7.11.1]
- 107042041: tubulin beta chain [K07375]
- 107042264: tubulin beta chain [K07375]
- 107042275: tubulin beta-1 chain [K07375]
- 107042285: tubulin beta chain [K07375]
- 107043486: tubulin beta chain [K07375]
- 107045084: tubulin beta-4B chain-like [K07375]
- 107045131: tubulin beta chain [K07375]
- Adcy2 (107046806): adenylate cyclase type 2 [K08042; EC 4.6.1.1]
- Ac3 (107048673): adenylate cyclase type 3 [K08043; EC 4.6.1.1]
- 107035744: adenylate cyclase type 6 [K08045; EC 4.6.1.1]
- Adcy8 (107039258): adenylyl cyclase 78C isoform X1 [K08048; EC 4.6.1.1]
- Ac13E (107042438): adenylate cyclase type 9 [K08049; EC 4.6.1.1]
- kar (107037739): monocarboxylate transporter 10 isoform X1 [K08187]
- Hr38 (107039463): nuclear receptor subfamily 4 group A member 2 [K08558]
- CrebA (107046861): cyclic AMP-responsive element-binding protein 3-like protein 1 [K09048]
- 107037740: GATA-binding factor A [K09183]
- 107036913: homeobox protein Nkx-2.4 [K09342]
- Lim3 (107038051): LIM/homeobox protein Lhx3 [K09374]
- 107039927: fork head domain transcription factor slp1 isoform X1 [K09405]
- CycD (107043932): G1/S-specific cyclin-D2 [K10151]
- Stat92E (107040670): signal transducer and activator of transcription 5B [K11224]
- 107035612: nuclear receptor coactivator 2 isoform X1 [K11255]
- 107038979: estradiol 17-beta-dehydrogenase 8 [K13370; EC 1.1.1.62, 1.1.1.239]
- Duox (107039719): dual oxidase [K13411; EC 1.6.3.1, 1.11.1.-]
- 107045559: dual oxidase [K13411; EC 1.6.3.1, 1.11.1.-]
- put (107041731): activin receptor type-2A [K13596; EC 2.7.11.30]
- emp (107035780): scavenger receptor class B member 1 isoform X1 [K13885]
- MED1 (107042469): mediator of RNA polymerase II transcription subunit 1 [K15144]
- MED14 (107043366): mediator of RNA polymerase II transcription subunit 14 isoform X1 [K15156]
- chico (107037127): insulin receptor substrate 1 [K16172]
- 107046020: ETS-related transcription factor Elf-5 [K17101]
- 107039086: leucine-rich repeat-containing protein let-4 [K17256]
- 107041849: leucine-rich repeat-containing protein 15 isoform X1 [K17256]
- 107042996: leucine-rich repeat-containing protein egg-6 isoform X1 [K17256]
- 107045660: insulin-like growth factor-binding protein complex acid labile subunit [K17256]
- 114841465: leucine-rich repeat-containing protein 15-like [K17256]
- 114841617: leucine-rich repeat-containing protein 15-like [K17256]
- 107037688: uncharacterized protein LOC107037688 isoform X1 [K17894]
- 107039822: transcription factor GATA-3 [K17894]
- 107040997: transcription factor SOX-10 [K18435]
- 107045181: transcription factor Sox-9-B [K18435]
- Actbeta (107040900): inhibin beta chain [K22687]
- Smox (107036131): mothers against decapentaplegic homolog 3 [K23605]
